EMBL GEMs Kiloniella spongiae MEBiC09566: Transport
Organism: Kiloniella spongiae MEBiC09566
54 reactions and 68 genes.
The model file names no subsystems; reactions are grouped by the subsystem or pathway that their identifiers have in BiGG, VMH, KEGG or MetaCyc, so a group may be only a fragment of its pathway.

1. 2 Phosphoglycolate transport inout via proton symport (2PGLYCt6)
   H+ [extracellular space] + 2-Phosphoglycolate [extracellular space] <=> 2-Phosphoglycolate [cytosol] + H+ [cytosol]

2. 3  AMP transport inout via proton symport (3AMPt6)
   3'-AMP [extracellular space] + H+ [extracellular space] <=> H+ [cytosol] + 3'-AMP [cytosol]

3. 3  CMP transport in via proton symport (3CMPt6)
   3'-cmp [extracellular space] + H+ [extracellular space] <=> H+ [cytosol] + 3'-cmp [cytosol]

4. Guanosine 3  phsophate transport inout via proton symport (3GMPt6)
   3'-GMP [extracellular space] + H+ [extracellular space] <=> H+ [cytosol] + 3'-GMP [cytosol]

5. 3  UMP transport in via proton symport (3UMPt6)
   3'-UMP [extracellular space] + H+ [extracellular space] <=> H+ [cytosol] + 3'-UMP [cytosol]

6. 5 Methylthio D ribose transport inout via proton symport (5MTRt2)
   5-Methylthio-D-ribose [extracellular space] + H+ [extracellular space] <=> 5-Methylthio-D-ribose [cytosol] + H+ [cytosol]

7. L-alanine transport via ABC system (ALAabc)
   ATP [cytosol] + H2O [cytosol] + L-Alanine [extracellular space] => ADP [cytosol] + L-Alanine [cytosol] + H+ [cytosol] + Phosphate [cytosol]
   Genes: (WP_047763408.1 and WP_047763827.1 and WP_047763829.1 and WP_047764545.1 and WP_047765411.1) or (WP_047763408.1 and WP_047763829.1 and WP_047765410.1 and WP_047765411.1 and WP_047765414.1)

8. L-arabinose transport via proton symport (ARBt2r)
   L-Arabinose [extracellular space] + H+ [extracellular space] <=> L-Arabinose [cytosol] + H+ [cytosol]

9. Cadminum transport out via antiport (CD2t4)
   Cadmium [cytosol] + H+ [extracellular space] + Potassium [extracellular space] => H+ [cytosol] + Potassium [cytosol] + Cadmium [extracellular space]

10. Choline sulfate transport in via ABC system (CHOLSabc_1)
   ATP [cytosol] + H2O [cytosol] + Choline sulfate [extracellular space] => ADP [cytosol] + H+ [cytosol] + Phosphate [cytosol] + Choline sulfate [cytosol]

11. Citrate transport in via Ni complex (CITt12)
   Citrate [extracellular space] + H+ [extracellular space] + Nickel [extracellular space] => Citrate [cytosol] + H+ [cytosol] + Nickel [cytosol]

12. Copper export via ATPase (Cut1), EC 3.6.3.4
   ATP [cytosol] + Cu2+ [cytosol] + H2O [cytosol] => ADP [cytosol] + H+ [cytosol] + Phosphate [cytosol] + Cu2+ [extracellular space]
   Genes: WP_053005629.1 or WP_053005751.1

13. D-alanine transport via proton symport (DALAt2r)
   D-Alanine [extracellular space] + H+ [extracellular space] <=> D-Alanine [cytosol] + H+ [cytosol]
   Genes: WP_047764964.1

14. D-serine transport via proton symport (DSERt2)
   H+ [extracellular space] + D-Serine [extracellular space] <=> H+ [cytosol] + D-Serine [cytosol]
   Genes: WP_047764964.1

15. Iron (II) transport via ABC system (FE2abc)
   ATP [cytosol] + H2O [cytosol] + Fe2+ [extracellular space] => ADP [cytosol] + Fe2+ [cytosol] + H+ [cytosol] + Phosphate [cytosol]
   Genes: WP_047764941.1 or WP_047765072.1

16. D-fructose transport via PEP:Pyr PTS (FRUpts)
   Phosphoenolpyruvate [cytosol] + D-Fructose [extracellular space] => D-Fructose 1-phosphate [cytosol] + Pyruvate [cytosol]
   Genes: WP_047762612.1 or (WP_047762612.1 and WP_047762714.1 and WP_047762857.1)

17. Glucose 1 phosphate transport via phosphate antiport (G1Pt6_2)
   2 Phosphate [cytosol] + D-Glucose 1-phosphate [extracellular space] => D-Glucose 1-phosphate [cytosol] + 2 Phosphate [extracellular space]

18. D-glucose transport via ABC system (GLCabc), EC 3.6.3.17
   ATP [cytosol] + H2O [cytosol] + D-Glucose [extracellular space] => ADP [cytosol] + D-Glucose [cytosol] + H+ [cytosol] + Phosphate [cytosol]
   Genes: WP_047763695.1 and WP_047765208.1 and WP_047765303.1

19. D-gluconate transport via proton symport, reversible (GLCNt2r)
   D-Gluconate [extracellular space] + H+ [extracellular space] <=> D-Gluconate [cytosol] + H+ [cytosol]

20. L-glutamine transport via ABC system (GLNabc), EC 3.6.3.21
   ATP [cytosol] + H2O [cytosol] + L-Glutamine [extracellular space] => ADP [cytosol] + L-Glutamine [cytosol] + H+ [cytosol] + Phosphate [cytosol]
   Genes: (WP_047763060.1 and WP_047764191.1 and WP_047764914.1) or (WP_047763184.1 and WP_047763319.1 and WP_047763649.1)

21. L-glutamate transport via ABC system (GLUabc), EC 3.6.3.21
   ATP [cytosol] + H2O [cytosol] + L-Glutamate [extracellular space] => ADP [cytosol] + L-Glutamate [cytosol] + H+ [cytosol] + Phosphate [cytosol]
   Genes: WP_047763060.1 and WP_047763184.1

22. Glycine transport via ABC system (GLYabcpp)
   ATP [cytosol] + H2O [cytosol] + Glycine [periplasm] => ADP [cytosol] + Glycine [cytosol] + H+ [cytosol] + Phosphate [cytosol]
   Genes: WP_047763453.1 and WP_047763454.1 and WP_047763455.1 and WP_047763456.1

23. Glycine betaine transport via ABC system (GLYBabc)
   ATP [cytosol] + H2O [cytosol] + Glycine betaine [extracellular space] => ADP [cytosol] + Glycine betaine [cytosol] + H+ [cytosol] + Phosphate [cytosol]
   Genes: WP_047763669.1 and WP_047763670.1 and WP_047763811.1

24. Glycine betaine transport via proton symport, reversible (GLYBt2r)
   Glycine betaine [extracellular space] + H+ [extracellular space] <=> Glycine betaine [cytosol] + H+ [cytosol]
   Genes: WP_047762277.1

25. Sn-Glycerol 3-phosphate transport via ABC system (GLYC3Pabc), EC 3.6.3.20
   ATP [cytosol] + H2O [cytosol] + Glycerol 3-phosphate [extracellular space] => ADP [cytosol] + Glycerol 3-phosphate [cytosol] + H+ [cytosol] + Phosphate [cytosol]
   Genes: WP_047765300.1 and WP_047765301.1 and WP_047765302.1 and WP_047765303.1

26. Hexadecanoate transport via proton symport (HDCAt2pp)
   H+ [periplasm] + Hexadecanoate (n-C16:0) [periplasm] => H+ [cytosol] + Hexadecanoate (n-C16:0) [cytosol]
   Genes: WP_047763937.1

27. Hexanesulfonate transport via ABC system (HEXSabc)
   ATP [cytosol] + H2O [cytosol] + Hexanesulfonate [extracellular space] => ADP [cytosol] + H+ [cytosol] + Phosphate [cytosol] + Hexanesulfonate [cytosol]
   Genes: WP_047764438.1 and WP_047765722.1 and WP_082130353.1

28. Mercury transport (HGt)
   Hg2+ [extracellular space] <=> Hg2+ [cytosol]

29. L-isoleucine transport via ABC system (ILEabc)
   ATP [cytosol] + H2O [cytosol] + L-Isoleucine [extracellular space] => ADP [cytosol] + H+ [cytosol] + L-Isoleucine [cytosol] + Phosphate [cytosol]
   Genes: (WP_047763408.1 and WP_047763827.1 and WP_047763829.1 and WP_047764545.1 and WP_047765411.1) or (WP_047763408.1 and WP_047763829.1 and WP_047765410.1 and WP_047765411.1 and WP_047765414.1)

30. L-leucine transport via ABC system (LEUabc)
   ATP [cytosol] + H2O [cytosol] + L-Leucine [extracellular space] => ADP [cytosol] + H+ [cytosol] + L-Leucine [cytosol] + Phosphate [cytosol]
   Genes: (WP_047763408.1 and WP_047763827.1 and WP_047763829.1 and WP_047764545.1 and WP_047765411.1) or (WP_047763408.1 and WP_047763829.1 and WP_047765410.1 and WP_047765411.1 and WP_047765414.1)

31. L lysine transport out via proton antiport reversible (LYSt3r)
   L-Lysine [cytosol] + H+ [extracellular space] => H+ [cytosol] + L-Lysine [extracellular space]
   Genes: WP_047762887.1

32. MALTHPabc
   ATP [cytosol] + H2O [cytosol] + Maltoheptaose [extracellular space] => ADP [cytosol] + H+ [cytosol] + Maltoheptaose [cytosol] + Phosphate [cytosol]
   Genes: WP_047763695.1 and WP_047765208.1 and WP_047765303.1

33. MAN1P transport inout via proton symport (MAN1Pt6)
   H+ [extracellular space] + D-Mannose 1-phosphate [extracellular space] <=> H+ [cytosol] + D-Mannose 1-phosphate [cytosol]

34. Magnesium transport in/out via permease (no H+) (MGt5)
   Magnesium [extracellular space] => Magnesium [cytosol]
   Genes: WP_082130531.1

35. Manganese transport via ABC system (MNabc), EC 3.6.3.35
   ATP [cytosol] + H2O [cytosol] + Mn2+ [extracellular space] => ADP [cytosol] + H+ [cytosol] + Mn2+ [cytosol] + Phosphate [cytosol]
   Genes: WP_047765012.1 and WP_047765013.1 and WP_047765014.1 and WP_082130512.1

36. NADH: quinone oxidoreductas, NQR-type (NADHNQR)
   4 H+ [cytosol] + Sodium [cytosol] + NADH [cytosol] + Ubiquinone-8 [cytosol] => NAD+ [cytosol] + Ubiquinol-8 [cytosol] + 3 H+ [periplasm] + Sodium [periplasm]
   Genes: WP_047763620.1 and WP_047763621.1 and WP_047763622.1 and WP_047763623.1 and WP_047763624.1 and WP_047763799.1

37. Sodium proton antiporter (H:NA is 2) (NAt3_2)
   Sodium [cytosol] + 2 H+ [extracellular space] => 2 H+ [cytosol] + Sodium [extracellular space]
   Genes: WP_047764194.1

38. Ammonia ireversible transport (periplasm) (NH4tpp_1)
   H+ [periplasm] + Ammonium [periplasm] => H+ [cytosol] + Ammonium [cytosol]
   Genes: WP_082130419.1

39. Octadecanoate transport via proton symport (OCDCAt2pp)
   H+ [periplasm] + Octadecanoate (n-C18:0) [periplasm] => H+ [cytosol] + Octadecanoate (n-C18:0) [cytosol]
   Genes: WP_053005883.1

40. Octadecenoate transport via proton symport (OCDCEAt2pp)
   H+ [periplasm] + Octadecenoate (n-C18:1) [periplasm] => H+ [cytosol] + Octadecenoate (n-C18:1) [cytosol]
   Genes: WP_053005883.1

41. Pdima translocase (PDIMAT)
   Phthiocerol dimycocerosate A (Mtb) [cytosol] => Phthiocerol dimycocerosate A (Mtb) [extracellular space]

42. Phosphate transport via ABC system (PIabc), EC 3.6.3.27
   ATP [cytosol] + H2O [cytosol] + Phosphate [extracellular space] => ADP [cytosol] + H+ [cytosol] + 2 Phosphate [cytosol]
   Genes: WP_082130430.1

43. L-proline transport via ABC system (PROabc)
   ATP [cytosol] + H2O [cytosol] + L-Proline [extracellular space] => ADP [cytosol] + H+ [cytosol] + Phosphate [cytosol] + L-Proline [cytosol]
   Genes: WP_047763669.1 and WP_047763670.1 and WP_047763811.1

44. Putrescine transport via ABC system (PTRCabc), EC 3.6.3.31
   ATP [cytosol] + H2O [cytosol] + Putrescine [extracellular space] => ADP [cytosol] + H+ [cytosol] + Phosphate [cytosol] + Putrescine [cytosol]
   Genes: WP_047765263.1 and WP_047765264.1 and WP_047765265.1 and WP_082130534.1

45. Agmatine/putrescine antiporter (periplasm) (AGMPTRCtpp)
   Putrescine [cytosol] + Agmatine [periplasm] <=> Agmatine [cytosol] + Putrescine [periplasm]

46. Raffinose transport in via proton symport (RAFFINt2)
   H+ [extracellular space] + Raffinose [extracellular space] => H+ [cytosol] + Raffinose [cytosol]

47. D-ribose transport via ABC system (RIBabc), EC 3.6.3.17
   ATP [cytosol] + H2O [cytosol] + D-Ribose [extracellular space] => ADP [cytosol] + H+ [cytosol] + Phosphate [cytosol] + D-Ribose [cytosol]
   Genes: WP_047763695.1 and WP_047765208.1 and WP_047765303.1

48. Sulfate transport in via proton symport (SO4t2)
   H+ [extracellular space] + Sulfate [extracellular space] => H+ [cytosol] + Sulfate [cytosol]
   Genes: WP_047764109.1 or WP_047765849.1

49. Sulfur diffusion (St)
   Sulfur [extracellular space] <=> Sulfur [cytosol]
   Genes: none (spontaneous)

50. Taurine transport via ABC system (TAURabc), EC 3.6.3.36
   ATP [cytosol] + H2O [cytosol] + Taurine [extracellular space] => ADP [cytosol] + H+ [cytosol] + Phosphate [cytosol] + Taurine [cytosol]
   Genes: (WP_047764438.1 and WP_047765722.1 and WP_082130353.1) or (WP_047765436.1 and WP_082130550.1 and WP_082130553.1)

51. Thiamine transport via ABC system (THMabc)
   ATP [cytosol] + H2O [cytosol] + Thiamin [extracellular space] => ADP [cytosol] + H+ [cytosol] + Phosphate [cytosol] + Thiamin [cytosol]
   Genes: WP_047764192.1 and WP_047764193.1 and WP_082130435.1

52. Trehalose  transport via ABC system (TREabc)
   ATP [cytosol] + H2O [cytosol] + Trehalose [extracellular space] => ADP [cytosol] + H+ [cytosol] + Phosphate [cytosol] + Trehalose [cytosol]
   Genes: WP_047763695.1 and WP_047765208.1 and WP_047765303.1

53. L-valine transport via ABC system (VALabc)
   ATP [cytosol] + H2O [cytosol] + L-Valine [extracellular space] => ADP [cytosol] + H+ [cytosol] + Phosphate [cytosol] + L-Valine [cytosol]
   Genes: (WP_047763408.1 and WP_047763827.1 and WP_047763829.1 and WP_047764545.1 and WP_047765411.1) or (WP_047763408.1 and WP_047763829.1 and WP_047765410.1 and WP_047765411.1 and WP_047765414.1)

54. Xanthine transport in via proton symport (XANt2)
   H+ [extracellular space] + Xanthine [extracellular space] => H+ [cytosol] + Xanthine [cytosol]
   Genes: WP_047765791.1